Glycerophospholipid metabolism in Filimonas lacunae DSM 21054
Subsystem of EMBL GEMs Filimonas lacunae DSM 21054, a genome-scale metabolic model of Filimonas lacunae DSM 21054. It holds 125 reactions and 17 genes.
The model file names no subsystems; reactions are grouped by the subsystem or pathway that their identifiers have in BiGG, VMH, KEGG or MetaCyc, so a group may be only a fragment of its pathway.

1. Acyl-(acyl carrier protein):phosphate acyltransferase (C12:0)
   Dodecanoyl-ACP (n-C12:0ACP) + H+ + Phosphate → Acyl carrier protein + Dodecanoly-phosphate (n-C12:0)  (cytosol)
   Genes: WP_076381269.1

2. Acyl-phosphate:glycerol-3-phosphate acyltransferase (C12:0)
   Dodecanoly-phosphate (n-C12:0) + Glycerol 3-phosphate → 1-dodecanoyl-sn-glycerol 3-phosphate + H+ + Phosphate  (cytosol)
   Genes: WP_076381185.1

3. 1-tetradecanoyl-sn-glycerol 3-phosphate O-acyltransferase (n-C12:0), EC 2.3.1.51
   1-dodecanoyl-sn-glycerol 3-phosphate + Dodecanoyl-ACP (n-C12:0ACP) → Acyl carrier protein + 1,2-didodecanoyl-sn-glycerol 3-phosphate  (cytosol)
   Genes: WP_076381279.1

4. CDP-diacylglycerol synthetase (n-C12:0), EC 2.7.7.41
   CTP + H+ + 1,2-didodecanoyl-sn-glycerol 3-phosphate → CDP-1,2-didodecanoylglycerol + Diphosphate  (cytosol)
   Genes: WP_076376850.1 or WP_076379248.1

5. Phosphatidylglycerol synthase (n-C12:0), EC 2.7.8.5
   CDP-1,2-didodecanoylglycerol + Glycerol 3-phosphate → CMP + H+ + Phosphatidylglycerophosphate (didodecanoyl, n-C12:0)  (cytosol)

6. Phosphatidylglycerol phosphate phosphatase (n-C14:0), EC 3.1.3.27
   H2O + Phosphatidylglycerophosphate (didodecanoyl, n-C12:0) → Phosphatidylglycerol (didodecanoyl, n-C12:0) + Phosphate  (cytosol)
   Genes: WP_076374759.1

7. Phosphatidylserine syntase (n-C12:0), EC 2.7.8.8
   CDP-1,2-didodecanoylglycerol + L-Serine → CMP + H+ + Phosphatidylserine (didodecanoyl, n-C12:0)  (cytosol)
   Genes: WP_076381599.1

8. Phosphatidylserine decarboxylase (n-C12:0), EC 4.1.1.65
   H+ + Phosphatidylserine (didodecanoyl, n-C12:0) → CO2 + Phosphatidylethanolamine (didodecanoyl, n-C12:0)  (cytosol)
   Genes: WP_076376852.1

9. Acyl-(acyl carrier protein):phosphate acyltransferase (C14:0)
   H+ + Myristoyl-ACP (n-C14:0ACP) + Phosphate → Acyl carrier protein + Tetradecanoyl-phosphate (n-C14:0)  (cytosol)
   Genes: WP_076381269.1

10. Acyl-phosphate:glycerol-3-phosphate acyltransferase (C14:0)
   Glycerol 3-phosphate + Tetradecanoyl-phosphate (n-C14:0) → 1-tetradecanoyl-sn-glycerol 3-phosphate + H+ + Phosphate  (cytosol)
   Genes: WP_076381185.1

11. 1-tetradecanoyl-sn-glycerol 3-phosphate O-acyltransferase (n-C14:0), EC 2.3.1.51
   1-tetradecanoyl-sn-glycerol 3-phosphate + Myristoyl-ACP (n-C14:0ACP) → Acyl carrier protein + 1,2-ditetradecanoyl-sn-glycerol 3-phosphate  (cytosol)
   Genes: WP_076381279.1

12. CDP-diacylglycerol synthetase (n-C14:0), EC 2.7.7.41
   CTP + H+ + 1,2-ditetradecanoyl-sn-glycerol 3-phosphate → CDP-1,2-ditetradecanoylglycerol + Diphosphate  (cytosol)
   Genes: WP_076376850.1 or WP_076379248.1

13. Phosphatidylglycerol synthase (n-C14:0)
   CDP-1,2-ditetradecanoylglycerol + Glycerol 3-phosphate → CMP + H+ + Phosphatidylglycerophosphate (ditetradecanoyl, n-C14:0)  (cytosol)

14. Phosphatidylglycerol phosphate phosphatase (n-C14:0)
   H2O + Phosphatidylglycerophosphate (ditetradecanoyl, n-C14:0) → Phosphatidylglycerol (ditetradecanoyl, n-C14:0) + Phosphate  (cytosol)
   Genes: WP_076374759.1

15. Phosphatidylserine syntase (n-C14:0)
   CDP-1,2-ditetradecanoylglycerol + L-Serine → CMP + H+ + Phosphatidylserine (ditetradecanoyl, n-C14:0)  (cytosol)
   Genes: WP_076381599.1

16. Phosphatidylserine decarboxylase (n-C14:0)
   H+ + Phosphatidylserine (ditetradecanoyl, n-C14:0) → CO2 + Phosphatidylethanolamine (ditetradecanoyl, n-C14:0)  (cytosol)
   Genes: WP_076376852.1

17. Acyl-(acyl carrier protein):phosphate acyltransferase (C14:1)
   H+ + Phosphate + Cis-tetradec-7-enoyl-[acyl-carrier protein] (n-C14:1) → Acyl carrier protein + Tetradecanoyl-phosphate (n-C14:1)  (cytosol)
   Genes: WP_076381269.1

18. Acyl-phosphate:glycerol-3-phosphate acyltransferase (C14:1)
   Glycerol 3-phosphate + Tetradecanoyl-phosphate (n-C14:1) → 1-tetradec-7-enoyl-sn-glycerol 3-phosphate + H+ + Phosphate  (cytosol)
   Genes: WP_076381185.1

19. 1-tetradec-7-enoyl-sn-glycerol 3-phosphate O-acyltransferase (n-C14:1), EC 2.3.1.51
   1-tetradec-7-enoyl-sn-glycerol 3-phosphate + Cis-tetradec-7-enoyl-[acyl-carrier protein] (n-C14:1) → Acyl carrier protein + 1,2-ditetradec-7-enoyl-sn-glycerol 3-phosphate  (cytosol)
   Genes: WP_076381279.1

20. CDP-diacylglycerol synthetase (n-C14:1), EC 2.7.7.41
   CTP + H+ + 1,2-ditetradec-7-enoyl-sn-glycerol 3-phosphate → CDP-1,2-ditetradec-7-enoylglycerol + Diphosphate  (cytosol)
   Genes: WP_076376850.1

21. Phosphatidylglycerol synthase (n-C14:1)
   CDP-1,2-ditetradec-7-enoylglycerol + Glycerol 3-phosphate → CMP + H+ + Phosphatidylglycerophosphate (ditetradec-7-enoyl, n-C14:1)  (cytosol)

22. Phosphatidylglycerol phosphate phosphatase (n-C14:1)
   H2O + Phosphatidylglycerophosphate (ditetradec-7-enoyl, n-C14:1) → Phosphatidylglycerol (ditetradec-7-enoyl, n-C14:1) + Phosphate  (cytosol)
   Genes: WP_076374759.1

23. Acyl-(acyl carrier protein):phosphate acyltransferase (C16:0)
   H+ + Palmitoyl-ACP (n-C16:0ACP) + Phosphate → Acyl carrier protein + Hexadecanoyl-phosphate (n-C16:0)  (cytosol)
   Genes: WP_076381269.1

24. Acyl-phosphate:glycerol-3-phosphate acyltransferase (C16:0)
   Glycerol 3-phosphate + Hexadecanoyl-phosphate (n-C16:0) → 1-hexadecanoyl-sn-glycerol 3-phosphate + H+ + Phosphate  (cytosol)
   Genes: WP_076381185.1

25. 1-hexadecanoyl-sn-glycerol 3-phosphate O-acyltransferase (n-C16:0), EC 2.3.1.51
   1-hexadecanoyl-sn-glycerol 3-phosphate + Palmitoyl-ACP (n-C16:0ACP) → Acyl carrier protein + 1,2-dihexadecanoyl-sn-glycerol 3-phosphate  (cytosol)
   Genes: WP_076381279.1 or WP_076382775.1

26. CDP-diacylglycerol synthetase (n-C16:0), EC 2.7.7.41
   CTP + H+ + 1,2-dihexadecanoyl-sn-glycerol 3-phosphate → CDP-1,2-dihexadecanoylglycerol + Diphosphate  (cytosol)
   Genes: WP_076376850.1 or WP_076379248.1

27. CDPPT160
   CDP-1,2-dihexadecanoylglycerol + Myo-Inositol → CMP + H+ + Phosphatidyl 1D myo inositol  (cytosol)
   Genes: WP_076374753.1

28. Phosphatidylglycerol synthase (n-C16:0), EC 2.7.8.5
   CDP-1,2-dihexadecanoylglycerol + Glycerol 3-phosphate → CMP + H+ + Phosphatidylglycerophosphate (dihexadecanoyl, n-C16:0)  (cytosol)

29. Phosphatidylglycerol phosphate phosphatase (n-C16:0), EC 3.1.3.27
   H2O + Phosphatidylglycerophosphate (dihexadecanoyl, n-C16:0) → Phosphatidylglycerol (dihexadecanoyl, n-C16:0) + Phosphate  (cytosol)
   Genes: WP_076374759.1

30. Phosphatidylserine syntase (n-C16:0), EC 2.7.8.8
   CDP-1,2-dihexadecanoylglycerol + L-Serine → CMP + H+ + Phosphatidylserine (dihexadecanoyl, n-C16:0)  (cytosol)
   Genes: WP_076381599.1

31. Phosphatidylserine decarboxylase (n-C16:0), EC 4.1.1.65
   H+ + Phosphatidylserine (dihexadecanoyl, n-C16:0) → CO2 + Phosphatidylethanolamine (dihexadecanoyl, n-C16:0)  (cytosol)
   Genes: WP_076376852.1

32. Phosphatidate phosphatase (n-C16:0), EC 3.1.3.4
   H2O + 1,2-dihexadecanoyl-sn-glycerol 3-phosphate → 1,2-Diacyl-sn-glycerol (dihexadecanoyl, n-C16:0) + Phosphate  (cytosol)
   Genes: WP_076378810.1

33. Diacylglycerol kinase (n-C16:0), EC 2.7.1.107
   1,2-Diacyl-sn-glycerol (dihexadecanoyl, n-C16:0) + ATP → ADP + H+ + 1,2-dihexadecanoyl-sn-glycerol 3-phosphate  (cytosol)
   Genes: WP_076382925.1

34. Acyl-(acyl carrier protein):phosphate acyltransferase (C16:1)
   H+ + Cis-hexadec-9-enoyl-[acyl-carrier protein] (n-C16:1) + Phosphate → Acyl carrier protein + Hexadecanoyl-phosphate (n-C16:1)  (cytosol)
   Genes: WP_076381269.1

35. Acyl-phosphate:glycerol-3-phosphate acyltransferase (C16:1)
   Glycerol 3-phosphate + Hexadecanoyl-phosphate (n-C16:1) → 1-hexadec-9-enoyl-sn-glycerol 3-phosphate + H+ + Phosphate  (cytosol)
   Genes: WP_076381185.1

36. 1-hexadec-7-enoyl-sn-glycerol 3-phosphate O-acyltransferase (n-C16:1), EC 2.3.1.51
   1-hexadec-9-enoyl-sn-glycerol 3-phosphate + Cis-hexadec-9-enoyl-[acyl-carrier protein] (n-C16:1) → Acyl carrier protein + 1,2-dihexadec-9-enoyl-sn-glycerol 3-phosphate  (cytosol)
   Genes: WP_076381279.1

37. CDP-diacylglycerol synthetase (n-C16:1), EC 2.7.7.41
   CTP + H+ + 1,2-dihexadec-9-enoyl-sn-glycerol 3-phosphate → CDP-1,2-dihexadec-9-enoylglycerol + Diphosphate  (cytosol)
   Genes: WP_076376850.1 or WP_076379248.1

38. Phosphatidylglycerol synthase (n-C16:1), EC 2.7.8.5
   CDP-1,2-dihexadec-9-enoylglycerol + Glycerol 3-phosphate → CMP + H+ + Phosphatidylglycerophosphate (dihexadec-9-enoyl, n-C16:1)  (cytosol)

39. Phosphatidylglycerol phosphate phosphatase (n-C16:1), EC 3.1.3.27
   H2O + Phosphatidylglycerophosphate (dihexadec-9-enoyl, n-C16:1) → Phosphatidylglycerol (dihexadec-9-enoyl, n-C16:1) + Phosphate  (cytosol)
   Genes: WP_076374759.1

40. Phosphatidylserine syntase (n-C16:1), EC 2.7.8.8
   CDP-1,2-dihexadec-9-enoylglycerol + L-Serine → CMP + H+ + Phosphatidylserine (dihexadec-9-enoyl, n-C16:1)  (cytosol)
   Genes: WP_076381599.1

41. Phosphatidylserine decarboxylase (n-C16:1), EC 4.1.1.65
   H+ + Phosphatidylserine (dihexadec-9-enoyl, n-C16:1) → CO2 + Phosphatidylethanolamine (dihexadec-9enoyl, n-C16:1)  (cytosol)
   Genes: WP_076376852.1

42. Acyl-(acyl carrier protein):phosphate acyltransferase (C18:0)
   H+ + Octadecanoyl-ACP (n-C18:0ACP) + Phosphate → Acyl carrier protein + Octadecanoyl-phosphate (n-C18:0)  (cytosol)
   Genes: WP_076381269.1

43. Acyl-phosphate:glycerol-3-phosphate acyltransferase (C18:0)
   Glycerol 3-phosphate + Octadecanoyl-phosphate (n-C18:0) → 1-octadecanoyl-sn-glycerol 3-phosphate + H+ + Phosphate  (cytosol)
   Genes: WP_076381185.1

44. 1-octadecanoyl-sn-glycerol 3-phosphate O-acyltransferase (n-C18:0), EC 2.3.1.51
   1-octadecanoyl-sn-glycerol 3-phosphate + Octadecanoyl-ACP (n-C18:0ACP) → Acyl carrier protein + 1,2-dioctadecanoyl-sn-glycerol 3-phosphate  (cytosol)
   Genes: WP_076381279.1

45. CDP-diacylglycerol synthetase (n-C18:0), EC 2.7.7.41
   CTP + H+ + 1,2-dioctadecanoyl-sn-glycerol 3-phosphate → CDP-1,2-dioctadecanoylglycerol + Diphosphate  (cytosol)
   Genes: WP_076376850.1 or WP_076379248.1

46. Phosphatidylglycerol synthase (n-C18:0), EC 2.7.8.5
   CDP-1,2-dioctadecanoylglycerol + Glycerol 3-phosphate → CMP + H+ + Phosphatidylglycerophosphate (dioctadecanoyl, n-C18:0)  (cytosol)

47. Phosphatidylglycerol phosphate phosphatase (n-C18:0), EC 3.1.3.27
   H2O + Phosphatidylglycerophosphate (dioctadecanoyl, n-C18:0) → Phosphatidylglycerol (dioctadecanoyl, n-C18:0) + Phosphate  (cytosol)
   Genes: WP_076374759.1

48. Phosphatidylserine syntase (n-C18:0), EC 2.7.8.8
   CDP-1,2-dioctadecanoylglycerol + L-Serine → CMP + H+ + Phosphatidylserine (dioctadecanoyl, n-C18:0)  (cytosol)
   Genes: WP_076381599.1

49. Phosphatidylserine decarboxylase (n-C18:0), EC 4.1.1.65
   H+ + Phosphatidylserine (dioctadecanoyl, n-C18:0) → CO2 + Phosphatidylethanolamine (dioctadecanoyl, n-C18:0)  (cytosol)
   Genes: WP_076376852.1

50. Acyl-(acyl carrier protein):phosphate acyltransferase (C18:1)
   H+ + Cis-octadec-11-enoyl-[acyl-carrier protein] (n-C18:1) + Phosphate → Acyl carrier protein + Octadecanoyl-phosphate (n-C18:1)  (cytosol)
   Genes: WP_076381269.1

51. Acyl-phosphate:glycerol-3-phosphate acyltransferase (C18:1)
   Glycerol 3-phosphate + Octadecanoyl-phosphate (n-C18:1) → 1-octadec-11-enoyl-sn-glycerol 3-phosphate + H+ + Phosphate  (cytosol)
   Genes: WP_076381185.1

52. 1-octadec-7-enoyl-sn-glycerol 3-phosphate O-acyltransferase (n-C18:1), EC 2.3.1.51
   1-octadec-11-enoyl-sn-glycerol 3-phosphate + Cis-octadec-11-enoyl-[acyl-carrier protein] (n-C18:1) → Acyl carrier protein + 1,2-dioctadec-11-enoyl-sn-glycerol 3-phosphate  (cytosol)
   Genes: WP_076381279.1

53. CDP-diacylglycerol synthetase (n-C18:1), EC 2.7.7.41
   CTP + H+ + 1,2-dioctadec-11-enoyl-sn-glycerol 3-phosphate → CDP-1,2-dioctadec-11-enoylglycerol + Diphosphate  (cytosol)
   Genes: WP_076376850.1 or WP_076379248.1

54. Phosphatidylglycerol synthase (n-C18:1), EC 2.7.8.5
   CDP-1,2-dioctadec-11-enoylglycerol + Glycerol 3-phosphate → CMP + H+ + Phosphatidylglycerophosphate (dioctadec-11-enoyl, n-C18:1)  (cytosol)

55. Phosphatidylglycerol phosphate phosphatase (n-C18:1), EC 3.1.3.27
   H2O + Phosphatidylglycerophosphate (dioctadec-11-enoyl, n-C18:1) → Phosphatidylglycerol (dioctadec-11-enoyl, n-C18:1) + Phosphate  (cytosol)
   Genes: WP_076374759.1

56. Phosphatidylserine syntase (n-C18:1), EC 2.7.8.8
   CDP-1,2-dioctadec-11-enoylglycerol + L-Serine → CMP + H+ + Phosphatidylserine (dioctadec-11-enoyl, n-C18:1)  (cytosol)
   Genes: WP_076381599.1

57. Phosphatidylserine decarboxylase (n-C18:1), EC 4.1.1.65
   H+ + Phosphatidylserine (dioctadec-11-enoyl, n-C18:1) → CO2 + Phosphatidylethanolamine (dioctadec-11-enoyl, n-C18:1)  (cytosol)
   Genes: WP_076376852.1

58. Diacylglycerol kinase (n-C12:0)
   1,2-Diacyl-sn-glycerol (didodecanoyl, n-C12:0) + ATP → ADP + H+ + 1,2-didodecanoyl-sn-glycerol 3-phosphate  (cytosol)
   Genes: WP_076382925.1

59. Diacylglycerol kinase (n-C14:0)
   1,2-Diacyl-sn-glycerol (ditetradecanoyl, n-C14:0) + ATP → ADP + H+ + 1,2-ditetradecanoyl-sn-glycerol 3-phosphate  (cytosol)
   Genes: WP_076382925.1

60. Diacylglycerol kinase (n-C14:1)
   1,2-Diacyl-sn-glycerol (ditetradec-7-enoyl, n-C14:1) + ATP → ADP + H+ + 1,2-ditetradec-7-enoyl-sn-glycerol 3-phosphate  (cytosol)
   Genes: WP_076382925.1

61. Diacylglycerol kinase (n-C16:1)
   1,2-Diacyl-sn-glycerol (dihexadec-9-enoyl, n-C16:1) + ATP → ADP + H+ + 1,2-dihexadec-9-enoyl-sn-glycerol 3-phosphate  (cytosol)
   Genes: WP_076382925.1

62. Diacylglycerol kinase (n-C18:0)
   1,2-Diacyl-sn-glycerol (dioctadecanoyl, n-C18:0) + ATP → ADP + H+ + 1,2-dioctadecanoyl-sn-glycerol 3-phosphate  (cytosol)
   Genes: WP_076382925.1

63. Diacylglycerol kinase (n-C18:1)
   1,2-Diacyl-sn-glycerol (dioctadec-11-enoyl, n-C18:1) + ATP → ADP + H+ + 1,2-dioctadec-11-enoyl-sn-glycerol 3-phosphate  (cytosol)
   Genes: WP_076382925.1

64. Lysophospholipase L2 (2-acylglycerophosphoethanolamine, n-C12:0)
   2-Acyl-sn-glycero-3-phosphoethanolamine (n-C12:0) + H2O → Dodecanoate (n-C12:0) + Sn-Glycero-3-phosphoethanolamine + H+  (cytosol)

65. Glycerophosphodiester phosphodiesterase (Glycerophosphoethanolamine), EC 3.1.4.46
   Sn-Glycero-3-phosphoethanolamine + H2O → Ethanolamine + Glycerol 3-phosphate + H+  (cytosol)
   Genes: WP_076378334.1 or WP_076380977.1 or WP_084206204.1

66. Glycerol-3-phosphate acyltransferase (C12:0), EC 2.3.1.15
   Dodecanoyl-ACP (n-C12:0ACP) + Glycerol 3-phosphate → 1-dodecanoyl-sn-glycerol 3-phosphate + Acyl carrier protein  (cytosol)
   Genes: WP_076381269.1

67. Glycerol-3-phosphate acyltransferase (C14:0), EC 2.3.1.15
   Glycerol 3-phosphate + Myristoyl-ACP (n-C14:0ACP) → 1-tetradecanoyl-sn-glycerol 3-phosphate + Acyl carrier protein  (cytosol)
   Genes: WP_076381269.1

68. Glycerol-3-phosphate acyltransferase (C16:0), EC 2.3.1.15
   Glycerol 3-phosphate + Palmitoyl-ACP (n-C16:0ACP) → 1-hexadecanoyl-sn-glycerol 3-phosphate + Acyl carrier protein  (cytosol)
   Genes: WP_076379389.1 or WP_076381185.1 or WP_076381269.1

69. Glycerol-3-phosphate acyltransferase (C16:1), EC 2.3.1.15
   Glycerol 3-phosphate + Cis-hexadec-9-enoyl-[acyl-carrier protein] (n-C16:1) → 1-hexadec-9-enoyl-sn-glycerol 3-phosphate + Acyl carrier protein  (cytosol)
   Genes: WP_076379389.1 or WP_076381185.1 or WP_076381269.1

70. Glycerol-3-phosphate acyltransferase (C18:0), EC 2.3.1.15
   Glycerol 3-phosphate + Octadecanoyl-ACP (n-C18:0ACP) → 1-octadecanoyl-sn-glycerol 3-phosphate + Acyl carrier protein  (cytosol)
   Genes: WP_076379389.1 or WP_076381185.1 or WP_076381269.1

71. Glycerol-3-phosphate acyltransferase (C18:1), EC 2.3.1.15
   Glycerol 3-phosphate + Cis-octadec-11-enoyl-[acyl-carrier protein] (n-C18:1) → 1-octadec-11-enoyl-sn-glycerol 3-phosphate + Acyl carrier protein  (cytosol)
   Genes: WP_076379389.1 or WP_076381185.1 or WP_076381269.1

72. Glycerol-3-phosphate dehydrogenase (NAD), EC 1.1.1.94
   Glycerol 3-phosphate + NAD+ ⇌ Dihydroxyacetone phosphate + H+ + NADH  (cytosol)
   Genes: WP_076379694.1

73. Lysophospholipase L2 (2-acylglycerophosphoethanolamine, n-C14:0)
   2-Acyl-sn-glycero-3-phosphoethanolamine (n-C14:0) + H2O → Sn-Glycero-3-phosphoethanolamine + H+ + Tetradecanoate (n-C14:0)  (cytosol)

74. Lysophospholipase L2 (2-acylglycerophosphoethanolamine, n-C16:0), EC 3.1.1.5
   2-Acyl-sn-glycero-3-phosphoethanolamine (n-C16:0) + H2O → Sn-Glycero-3-phosphoethanolamine + H+ + Hexadecanoate (n-C16:0)  (cytosol)

75. Lysophospholipase L2 (2-acylglycerophosphoethanolamine, n-C18:0), EC 3.1.1.5
   2-Acyl-sn-glycero-3-phosphoethanolamine (n-C18:0) + H2O → Sn-Glycero-3-phosphoethanolamine + H+ + Octadecanoate (n-C18:0)  (cytosol)

76. Lysophospholipase L2 (2-acylglycerophosphoglycerol, n-C12:0)
   2-Acyl-sn-glycero-3-phosphoglycerol (n-C12:0) + H2O → Dodecanoate (n-C12:0) + Glycerophosphoglycerol + H+  (cytosol)

77. Glycerophosphodiester phosphodiesterase (Glycerophosphoglycerol), EC 3.1.4.46
   Glycerophosphoglycerol + H2O → Glycerol + Glycerol 3-phosphate + H+  (cytosol)
   Genes: WP_076378334.1 or WP_076380977.1

78. Lysophospholipase L2 (2-acylglycerophosphoglycerol, n-C14:0)
   2-Acyl-sn-glycero-3-phosphoglycerol (n-C14:0) + H2O → Glycerophosphoglycerol + H+ + Tetradecanoate (n-C14:0)  (cytosol)

79. Lysophospholipase L2 (2-acylglycerophosphoglycerol, n-C14:1)
   2-Acyl-sn-glycero-3-phosphoglycerol (n-C14:1) + H2O → Glycerophosphoglycerol + H+ + Tetradecenoate (n-C14:1)  (cytosol)

80. 2-acyl-glycerophospho-ethanolamine acyltransferase (n-C14:1)
   2-Acyl-sn-glycero-3-phosphoethanolamine (n-C14:1) + ATP + Tetradecenoate (n-C14:1) → AMP + Phosphatidylethanolamine (ditetradec-7-enoyl, n-C14:1) + Diphosphate  (cytosol)

81. Lysophospholipase L2 (2-acylglycerophosphoglycerol, n-C16:1)
   2-Acyl-sn-glycero-3-phosphoglycerol (n-C16:1) + H2O → Glycerophosphoglycerol + H+ + Hexadecenoate (n-C16:1)  (cytosol)

82. Lysophospholipase L2 (2-acylglycerophosphoglycerol, n-C18:0)
   2-Acyl-sn-glycero-3-phosphoglycerol (n-C18:0) + H2O → Glycerophosphoglycerol + H+ + Octadecanoate (n-C18:0)  (cytosol)

83. Lysophospholipase L2 (2-acylglycerophosphoglycerol, n-C18:1)
   2-Acyl-sn-glycero-3-phosphoglycerol (n-C18:1) + H2O → Glycerophosphoglycerol + H+ + Octadecenoate (n-C18:1)  (cytosol)

84. Phosphatidylglycerol phosphate phosphatase (periplasm, n-C14:0), EC 3.1.3.27
   H2O + Phosphatidylglycerophosphate (didodecanoyl, n-C12:0) → Phosphatidylglycerol (didodecanoyl, n-C12:0) + Phosphate  (periplasm)
   Genes: WP_076374759.1

85. Cardiolipin synthase (periplasmic, n-C12:0)
   2 Phosphatidylglycerol (didodecanoyl, n-C12:0) ⇌ Cardiolipin (tetradodecanoyl, n-C12:0) + Glycerol  (periplasm)

86. Cardiolipin hydrolase (periplasm, n-C12:0)
   Cardiolipin (tetradodecanoyl, n-C12:0) + H2O → H+ + 1,2-didodecanoyl-sn-glycerol 3-phosphate + Phosphatidylglycerol (didodecanoyl, n-C12:0)  (periplasm)

87. Phosphatidate phosphatase (periplasmic, n-C12:0)
   H2O + 1,2-didodecanoyl-sn-glycerol 3-phosphate → 1,2-Diacyl-sn-glycerol (didodecanoyl, n-C12:0) + Phosphate  (periplasm)

88. Phospholipase A1 (phosphatidylglycerol, n-C12:0) (periplasm)
   H2O + Phosphatidylglycerol (didodecanoyl, n-C12:0) → 2-Acyl-sn-glycero-3-phosphoglycerol (n-C12:0) + Dodecanoate (n-C12:0) + H+  (periplasm)

89. Cardiolipin synthase (periplasmic, n-C14:0)
   2 Phosphatidylglycerol (ditetradecanoyl, n-C14:0) ⇌ Cardiolipin (tetratetradecanoyl, n-C14:0) + Glycerol  (periplasm)

90. Cardiolipin hydrolase (periplasm, n-C14:0)
   Cardiolipin (tetratetradecanoyl, n-C14:0) + H2O → H+ + 1,2-ditetradecanoyl-sn-glycerol 3-phosphate + Phosphatidylglycerol (ditetradecanoyl, n-C14:0)  (periplasm)

91. Phosphatidate phosphatase (periplasmic, n-C14:0)
   H2O + 1,2-ditetradecanoyl-sn-glycerol 3-phosphate → 1,2-Diacyl-sn-glycerol (ditetradecanoyl, n-C14:0) + Phosphate  (periplasm)

92. Phospholipase A1 (phosphatidylglycerol, n-C14:0) (periplasm)
   H2O + Phosphatidylglycerol (ditetradecanoyl, n-C14:0) → 2-Acyl-sn-glycero-3-phosphoglycerol (n-C14:0) + H+ + Tetradecanoate (n-C14:0)  (periplasm)

93. Cardiolipin synthase (periplasmic, n-C14:1)
   2 Phosphatidylglycerol (ditetradec-7-enoyl, n-C14:1) ⇌ Cardiolipin (tetratetradec-7-enoyl, n-C14:1) + Glycerol  (periplasm)

94. Cardiolipin hydrolase (periplasm, n-C14:1)
   Cardiolipin (tetratetradec-7-enoyl, n-C14:1) + H2O → H+ + 1,2-ditetradec-7-enoyl-sn-glycerol 3-phosphate + Phosphatidylglycerol (ditetradec-7-enoyl, n-C14:1)  (periplasm)

95. Phosphatidate phosphatase (periplasmic, n-C14:1)
   H2O + 1,2-ditetradec-7-enoyl-sn-glycerol 3-phosphate → 1,2-Diacyl-sn-glycerol (ditetradec-7-enoyl, n-C14:1) + Phosphate  (periplasm)

96. Phospholipase A2 (phosphatidate, n-C14:1) (periplasm), EC 3.1.1.4
   H2O + 1,2-ditetradec-7-enoyl-sn-glycerol 3-phosphate → 1-tetradec-7-enoyl-sn-glycerol 3-phosphate + H+ + Tetradecenoate (n-C14:1)  (periplasm)

97. Lysophospholipase L1 (2-acylglycerophosphotidate, n-C14:1) (periplasm), EC 3.1.1.5
   1-tetradec-7-enoyl-sn-glycerol 3-phosphate + H2O → Glycerol 3-phosphate + H+ + Tetradecenoate (n-C14:1)  (periplasm)

98. Phospholipase A1 (phosphatidylglycerol, n-C14:1) (periplasm)
   H2O + Phosphatidylglycerol (ditetradec-7-enoyl, n-C14:1) → 2-Acyl-sn-glycero-3-phosphoglycerol (n-C14:1) + H+ + Tetradecenoate (n-C14:1)  (periplasm)

99. Cardiolipin synthase (periplasmic, n-C16:0)
   2 Phosphatidylglycerol (dihexadecanoyl, n-C16:0) ⇌ Cardiolipin (tetrahexadecanoyl, n-C16:0) + Glycerol  (periplasm)

100. Cardiolipin hydrolase (periplasm, n-C16:0)
   Cardiolipin (tetrahexadecanoyl, n-C16:0) + H2O → H+ + 1,2-dihexadecanoyl-sn-glycerol 3-phosphate + Phosphatidylglycerol (dihexadecanoyl, n-C16:0)  (periplasm)

101. Phospholipase A2 (phosphatidate, n-C16:0) (periplasm), EC 3.1.1.4
   H2O + 1,2-dihexadecanoyl-sn-glycerol 3-phosphate → 1-hexadecanoyl-sn-glycerol 3-phosphate + H+ + Hexadecanoate (n-C16:0)  (periplasm)

102. Lysophospholipase L1 (2-acylglycerophosphotidate, n-C16:0) (periplasm), EC 3.1.1.5
   1-hexadecanoyl-sn-glycerol 3-phosphate + H2O → Glycerol 3-phosphate + H+ + Hexadecanoate (n-C16:0)  (periplasm)

103. Cardiolipin synthase (periplasmic, n-C16:1)
   2 Phosphatidylglycerol (dihexadec-9-enoyl, n-C16:1) ⇌ Cardiolipin (tetrahexadec-9-enoyl, n-C16:1) + Glycerol  (periplasm)

104. Cardiolipin hydrolase (periplasm, n-C16:1)
   Cardiolipin (tetrahexadec-9-enoyl, n-C16:1) + H2O → H+ + 1,2-dihexadec-9-enoyl-sn-glycerol 3-phosphate + Phosphatidylglycerol (dihexadec-9-enoyl, n-C16:1)  (periplasm)

105. Phosphatidate phosphatase (periplasmic, n-C16:1)
   H2O + 1,2-dihexadec-9-enoyl-sn-glycerol 3-phosphate → 1,2-Diacyl-sn-glycerol (dihexadec-9-enoyl, n-C16:1) + Phosphate  (periplasm)

106. Phospholipase A1 (phosphatidylglycerol, n-C16:1) (periplasm)
   H2O + Phosphatidylglycerol (dihexadec-9-enoyl, n-C16:1) → 2-Acyl-sn-glycero-3-phosphoglycerol (n-C16:1) + H+ + Hexadecenoate (n-C16:1)  (periplasm)

107. Cardiolipin synthase (periplasmic, n-C18:0)
   2 Phosphatidylglycerol (dioctadecanoyl, n-C18:0) ⇌ Cardiolipin (tetraoctadecanoyl, n-C18:0) + Glycerol  (periplasm)

108. Cardiolipin hydrolase (periplasm, n-C18:0)
   Cardiolipin (tetraoctadecanoyl, n-C18:0) + H2O → H+ + 1,2-dioctadecanoyl-sn-glycerol 3-phosphate + Phosphatidylglycerol (dioctadecanoyl, n-C18:0)  (periplasm)

109. Phosphatidate phosphatase (periplasmic, n-C18:0)
   H2O + 1,2-dioctadecanoyl-sn-glycerol 3-phosphate → 1,2-Diacyl-sn-glycerol (dioctadecanoyl, n-C18:0) + Phosphate  (periplasm)

110. Phospholipase A1 (phosphatidylglycerol, n-C18:0) (periplasm)
   H2O + Phosphatidylglycerol (dioctadecanoyl, n-C18:0) → 2-Acyl-sn-glycero-3-phosphoglycerol (n-C18:0) + H+ + Octadecanoate (n-C18:0)  (periplasm)

111. Cardiolipin synthase (periplasmic, n-C18:1)
   2 Phosphatidylglycerol (dioctadec-11-enoyl, n-C18:1) ⇌ Cardiolipin (tetraoctadec-11-enoyl, n-C18:1) + Glycerol  (periplasm)

112. Cardiolipin hydrolase (periplasm, n-C18:1)
   Cardiolipin (tetraoctadec-11-enoyl, n-C18:1) + H2O → H+ + 1,2-dioctadec-11-enoyl-sn-glycerol 3-phosphate + Phosphatidylglycerol (dioctadec-11-enoyl, n-C18:1)  (periplasm)

113. Phosphatidate phosphatase (periplasmic, n-C18:1)
   H2O + 1,2-dioctadec-11-enoyl-sn-glycerol 3-phosphate → 1,2-Diacyl-sn-glycerol (dioctadec-11-enoyl, n-C18:1) + Phosphate  (periplasm)

114. Phospholipase A1 (phosphatidylglycerol, n-C18:1) (periplasm)
   H2O + Phosphatidylglycerol (dioctadec-11-enoyl, n-C18:1) → 2-Acyl-sn-glycero-3-phosphoglycerol (n-C18:1) + H+ + Octadecenoate (n-C18:1)  (periplasm)

115. Phosphatidylglycerol phosphate phosphatase (periplasm, n-C14:0)
   H2O + Phosphatidylglycerophosphate (ditetradecanoyl, n-C14:0) → Phosphatidylglycerol (ditetradecanoyl, n-C14:0) + Phosphate  (periplasm)
   Genes: WP_076374759.1

116. Phosphatidylglycerol phosphate phosphatase (periplasm, n-C14:1)
   H2O + Phosphatidylglycerophosphate (ditetradec-7-enoyl, n-C14:1) → Phosphatidylglycerol (ditetradec-7-enoyl, n-C14:1) + Phosphate  (periplasm)
   Genes: WP_076374759.1

117. Phosphatidylglycerol phosphate phosphatase (periplasm, n-C16:0), EC 3.1.3.27
   H2O + Phosphatidylglycerophosphate (dihexadecanoyl, n-C16:0) → Phosphatidylglycerol (dihexadecanoyl, n-C16:0) + Phosphate  (periplasm)
   Genes: WP_076374759.1

118. Phosphatidylglycerol phosphate phosphatase (periplasm, n-C16:1), EC 3.1.3.27
   H2O + Phosphatidylglycerophosphate (dihexadec-9-enoyl, n-C16:1) → Phosphatidylglycerol (dihexadec-9-enoyl, n-C16:1) + Phosphate  (periplasm)
   Genes: WP_076374759.1

119. Phosphatidylglycerol phosphate phosphatase (periplasm, n-C18:0), EC 3.1.3.27
   H2O + Phosphatidylglycerophosphate (dioctadecanoyl, n-C18:0) → Phosphatidylglycerol (dioctadecanoyl, n-C18:0) + Phosphate  (periplasm)
   Genes: WP_076374759.1

120. Phosphatidylglycerol phosphate phosphatase (periplasm, n-C18:1), EC 3.1.3.27
   H2O + Phosphatidylglycerophosphate (dioctadec-11-enoyl, n-C18:1) → Phosphatidylglycerol (dioctadec-11-enoyl, n-C18:1) + Phosphate  (periplasm)
   Genes: WP_076374759.1

121. Phospholipase A1 (phosphatidylethanolamine, n-C12:0) (periplasm)
   H2O + Phosphatidylethanolamine (didodecanoyl, n-C12:0) → 2-Acyl-sn-glycero-3-phosphoethanolamine (n-C12:0) + Dodecanoate (n-C12:0) + H+  (periplasm)

122. Phospholipase A1 (phosphatidylethanolamine, n-C14:0) (periplasm)
   H2O + Phosphatidylethanolamine (ditetradecanoyl, n-C14:0) → 2-Acyl-sn-glycero-3-phosphoethanolamine (n-C14:0) + H+ + Tetradecanoate (n-C14:0)  (periplasm)

123. Phospholipase A1 (phosphatidylethanolamine, n-C14:1) (periplasm)
   H2O + Phosphatidylethanolamine (ditetradec-7-enoyl, n-C14:1) → 2-Acyl-sn-glycero-3-phosphoethanolamine (n-C14:1) + H+ + Tetradecenoate (n-C14:1)  (periplasm)

124. Phospholipase A1 (phosphatidylethanolamine, n-C16:0) (periplasm), EC 3.1.1.32
   H2O + Phosphatidylethanolamine (dihexadecanoyl, n-C16:0) → 2-Acyl-sn-glycero-3-phosphoethanolamine (n-C16:0) + H+ + Hexadecanoate (n-C16:0)  (periplasm)

125. Phospholipase A1 (phosphatidylethanolamine, n-C18:0) (periplasm), EC 3.1.1.32
   H2O + Phosphatidylethanolamine (dioctadecanoyl, n-C18:0) → 2-Acyl-sn-glycero-3-phosphoethanolamine (n-C18:0) + H+ + Octadecanoate (n-C18:0)  (periplasm)

Genes: WP_076381269.1, WP_076381279.1, WP_076382775.1, WP_076381185.1, WP_076374753.1, WP_076382925.1, WP_076376850.1, WP_076379248.1, WP_076379389.1, WP_076379694.1, WP_076378334.1, WP_076380977.1, WP_084206204.1, WP_076378810.1, WP_076374759.1, WP_076376852.1, WP_076381599.1